# Butanoate metabolism - Candidatus Dehalogenimonas loeffleri
KEGG pathway dlf00650
Organism: Candidatus Dehalogenimonas loeffleri (Prokaryotes > Bacteria > Chloroflexota > Dehalogenimonas)
Derived from the reference map by orthology, which does not show that the pathway is active here.
Only part of this genome's gene assignments is listed here.
Class: Metabolism > Carbohydrate metabolism

## Reactions
Pyruvate => (S)-2-Acetolactate. (S)-2-Acetolactate + CO2 <=> 2 Pyruvate (R00226, EC 2.2.1.6). Catalysed by acetolactate synthase I/II/III large subunit: ilvB (V8247_08440); acetolactate synthase I/III small subunit: ilvN (V8247_08435).
(S)-2-Acetolactate => (R)-Acetoin. (S)-2-Acetolactate <=> (R)-Acetoin + CO2 (R02948, EC 4.1.1.5). Catalysed by acetolactate decarboxylase: budA (V8247_07005).
Pyruvate => Acetyl-CoA. 2 Reduced ferredoxin + Acetyl-CoA + CO2 + 2 H+ <=> 2 Oxidized ferredoxin + Pyruvate + CoA (R01196, EC 1.2.7.1, 1.2.7.11). Catalysed by pyruvate ferredoxin oxidoreductase beta subunit: porB (V8247_08875); 2-oxoglutarate/2-oxoacid ferredoxin oxidoreductase subunit alpha: V8247_06240.
